Glycogen biosynthesis in Candidatus Cryosericum terrychapinii

Class: Glycan biosynthesis. Proteins placed by automatic annotation (unreviewed entries).

Member: starch synthase (EC 2.4.1.21). Genes: glgA (SMC7_06485, A0A398CTZ4)
  [(1->4)-alpha-D-glucosyl](n) + ADP-alpha-D-glucose = [(1->4)-alpha-D-glucosyl](n+1) + ADP + H(+) [RHEA:18189]
